Organism: Rattus norvegicus (translated from human by orthology)
Evidence: text mining, prediction, high-throughput screens or automatic expansion of pathway diagrams; not curated as such by hand

Text-mined or predicted regulation:
- A0A0G2JSI8 regulates transcription of [this gene product] [HTRIdb, ReMap, DoRothEA confidence D; PMID 20610535]
- A6HQV2 represses transcription of [this gene product] [TFactS, DoRothEA confidence D; PMID 18924150]
- Pitx2 (Pituitary homeobox 2) induces transcription of [this gene product] [ExTRI; PMID 22120521]
- Transcription factors without a cited paper, each regulates transcription of [this gene product]: A0A0A0MY02, A0A0G2JXN7, A0A0G2K7Q3, A0A8I5ZW83, A0A8I5ZY95, A0A8I6AKC1, A0A8I6AMA1, A0A8I6GBK7, A6HB98, A6HID6, A6HIJ2, A6HL66, A6HRJ3, A6IHU9, A6ILF7, A6IUK8, A6JIQ4, A6JL60, A6JL80, A6JXS1, A6K4S7, A6K7B1, A6KCI3, Arid3a, Arnt, Ascl1, Atf2, Atf3, Atf7, B0BMU5, Bach2, Bcl11a, Bcl6, Bhlhe40, Bmal1, Brf2, Cdx2, Cebpb, Clock, Creb1, Crem, Cux1, Ebf1, Elf3, Esrra, Etv1, Fosl1, Fosl2, Foxm1, Foxo1, Foxp1, Gata1, Gata4, Gata6, Grhl2, Gtf2b, Hmbox1, Hnf1b, Hnf4g, Ikzf1, Irf1, Jun, Jund, Kdm5b, Klf6, Maf, Mafb, Mafg, Max, Mbd3, Mef2a, Meis1, Mnt, Myc, Ncoa2, Ncoa3, Nfatc1, Nfe2, Nfe2l2, Nfic, Nme2, Nr1h2, Nr2c2, Nr2f1, Nr2f2, Nr2f6, Nr3c1, Nr4a1, Nrf1, Onecut1, Otx2, Pax5, Pax6, Pax8, Pgr, Pou4f2, Q6MG87, Rbpj, Rela, Relb, Runx2, Runx3, Rxra, Setdb1, Smad1, Smad3, Snai2, Sox10, Sox13, Sox9, Sp1, Stat5b, Tcf12, Tcf3, Tcf7l2, Terf1, Terf2, Tfap2a, Tp63, Twist1, Usf2, Yy1, Zc3h8, Zeb1, Zfp1007l1, Zfp273l-ps1, Zfp658, Znf143, Znf750 [ReMap, DoRothEA confidence D]; A0A8I5ZMQ8, A6KC47, Esr1, Fos, Foxa1, Hnf4a, Mitf, Runx1, Spi1, Tfap2c, Tp53 [PAZAR, ReMap, DoRothEA confidence B]; A0A8I5ZMT2, Pdx1, Tead4 [JASPAR, ReMap, DoRothEA confidence C]; A0A8I6ADX8, Myod1 [HOCOMOCO, JASPAR, ReMap, DoRothEA confidence C]; A6HTZ6, A6IXY6, Erg, Fli1, Lef1, Mef2c, Nr5a2, Prdm1 [ARACNe-GTEx, ReMap, DoRothEA confidence C]; Batf, Etv4, Maff [HOCOMOCO, ReMap, DoRothEA confidence C]; E2f4, Prdm14 [PAZAR, DoRothEA confidence D]; Ets1, Gata2, Gata3, Tal1 [ARACNe-GTEx, PAZAR, ReMap, DoRothEA confidence B]

Target: Prkch
Identifier: Q64617
Protein name: Protein kinase C eta type